One subsystem of AGORA2 Pantoea sp YR343, a genome-scale metabolic model of Pantoea sp YR343, version 2.01: 4 reactions and 4 genes.
Reactions are grouped by the subsystem they have in other AGORA2 strains.

1. Adenine Phosphoribosyltransferase, EC 2.4.2.7, 2.4.2.8
   Adenine + 5-Phospho-alpha-D-ribose 1-diphosphate -> AMP + Diphosphate  (cytoplasm)
   Genes: PMI39_RS06240

2. Guanine Phosphoribosyltransferase, EC 2.4.2.22, 2.4.2.7, 2.4.2.8
   Guanine + 5-Phospho-alpha-D-ribose 1-diphosphate -> GMP + Diphosphate  (cytoplasm)
   Genes: PMI39_RS17975 or PMI39_RS19205

3. Hypoxanthine Phosphoribosyltransferase (Hypoxanthine), EC 2.4.2.8
   Hypoxanthine + 5-Phospho-alpha-D-ribose 1-diphosphate -> IMP + Diphosphate  (cytoplasm)
   Genes: PMI39_RS17975

4. uracil phosphoribosyltransferase, EC 2.4.2.9
   5-Phospho-alpha-D-ribose 1-diphosphate + uracil -> Diphosphate + UMP  (cytoplasm)
   Genes: PMI39_RS17410 and unknown gene

Subsystem: Nucleotide salvage pathway